One subsystem of Gut microbiome atlas model msp_0778, a genome-scale metabolic model of unclassified Faecalibacterium (metagenomic species pangenome msp_0778): 4 reactions.
The model file names no subsystems; reactions are grouped by the subsystem or pathway that their identifiers have in BiGG, VMH, KEGG or MetaCyc, so a group may be only a fragment of its pathway.

reaction | equation | compartment | EC | gene rule | PMID
5-Oxoproline amidohydrolase (ATP-hydrolysing) | 2 H2O + ATP + 5-Oxoproline → ADP + Phosphate + L-Glutamate + H+ | cytosol | 3.5.2.9 | - | -
glutathione hydralase (periplasmic) | H2O + GSH ⇌ L-Glutamate + Cys-Gly | cytosol | 2.3.2.2, 3.4.11.4 | - | -
membrane alanyl aminopeptidase | H2O + Cys-Gly ⇌ Glycine + L-Cysteine | cytosol | 3.4.11.2, 3.4.11.1, 3.4.11.23, 3.4.13.3 | - | -
Isocitrate:NADP+ oxidoreductase (decarboxylating) | NADP + Isocitrate → NADPH + CO2 + 2-Oxoglutarate | cytosol | 1.1.1.42 | - | -

Subsystem: Glutathione metabolism